Urate degradation in Gonium pectorale

Class: Purine metabolism. Proteins placed by automatic annotation (unreviewed entries).

Sub-pathway: (S)-allantoin from urate
Step 1 of 3: factor independent urate hydroxylase (EC 1.7.3.3). Genes: GPECTOR_2g1451 (A0A150H2U5)
  urate + O2 + H2O = 5-hydroxyisourate + H2O2 [RHEA:21368]
